Oxidative phosphorylation in Verruconis gallopava

Class: Energy metabolism. Proteins placed by automatic annotation (unreviewed entries).

Other members. Genes: PV09_02271 (A0A0D1XXD5), PV09_01556 (A0A0D1XXU8), PV09_09063 (A0A0D1YEY0), PV09_01798 (A0A0D2AMZ3)
